Lipoate biosynthesis in Clostridioides difficile 630

Genome GCF_000009205.2 (Clostridia); 1 of 3 orthologous groups present.

- LplA, Lipoate-protein ligase A (COG0095; EC 6.3.1.20): CD630_RS00495 (WP_004453953.1, 310 aa), CD630_RS04250 (WP_003436933.1, 271 aa), CD630_RS09010 (WP_011861285.1, 328 aa)
Not found in this genome: LipA (COG0320), LipB (COG0321)
